5-phospho-alpha-D-ribose 1-diphosphate biosynthesis in Halorhodospira halochloris

Class: Metabolic intermediate biosynthesis. Proteins placed by automatic annotation (unreviewed entries).

Sub-pathway: 5-phospho-alpha-D-ribose 1-diphosphate from D-ribose 5-phosphate (route I)
Step 1 of 1: ribose-phosphate diphosphokinase (EC 2.7.6.1). Genes: prs (HH1059_24040, A0A0X8X6C4)
  D-ribose 5-phosphate + ATP = 5-phospho-alpha-D-ribose 1-diphosphate + AMP + H(+) [RHEA:15609]
